L-proline biosynthesis in Anopheles quadriannulatus

Class: Amino-acid biosynthesis. Proteins placed by automatic annotation (unreviewed entries).

Sub-pathway: L-glutamate 5-semialdehyde from L-glutamate
Step 2 of 2: glutamate-5-semialdehyde dehydrogenase (EC 1.2.1.41); glutamate 5-kinase (EC 2.7.2.11). Genes: AQUA009437 (A0A182XHW0)
  L-glutamate 5-semialdehyde + phosphate + NADP(+) = L-glutamyl 5-phosphate + NADPH + H(+) [RHEA:19541]
  L-glutamate + ATP = L-glutamyl 5-phosphate + ADP [RHEA:14877]

Sub-pathway: L-proline from L-glutamate 5-semialdehyde
Step 1 of 1: pyrroline-5-carboxylate reductase (EC 1.5.1.2). Genes: AQUA010895 (A0A182XM00)
  L-proline + NAD(+) = (S)-1-pyrroline-5-carboxylate + NADH + 2 H(+) [RHEA:14105]
  L-proline + NADP(+) = (S)-1-pyrroline-5-carboxylate + NADPH + 2 H(+) [RHEA:14109]
Step 1 of 1: pyrroline-5-carboxylate reductase (EC 1.5.1.2). Genes: AQUA009990 (A0A182XJF6)
  L-proline + NADP(+) = (S)-1-pyrroline-5-carboxylate + NADPH + 2 H(+) [RHEA:14109]

Not placed at a step:
Other members. Genes: AQUA002591 (A0A182WYI0)
